Predicted complex ACVR1-FKBP1B-KCNK18-SLC8A1 and others
Organism: Homo sapiens
Complex Portal accession: CPX-11394

Components:
- SLC8A1 (Sodium/calcium exchanger 1, UniProt P32418)
- FKBP1B (Peptidyl-prolyl cis-trans isomerase FKBP1B, UniProt P68106)
- ACVR1 (Activin receptor type-1, UniProt Q04771)
- KCNK18 (Potassium channel subfamily K member 18, UniProt Q7Z418)
- TMEM204 (Transmembrane protein 204, UniProt Q9BSN7)

hu.MAP: huMAP3_04994.1
Evidence: machine learning method evidence used in automatic assertion (ECO:0008004)